A KEGG organism pathway
Organism: Pseudodesulfovibrio mercurii (Prokaryotes > Bacteria > Thermodesulfobacteriota > Pseudodesulfovibrio)
Projected from a reference pathway through KEGG orthologs, so not all of it need apply to this organism.
Only part of this genome's gene assignments is listed here.

Reaction sequence 1
(1) UDP-glucose => UDP-glucuronate. UDP-glucose + H2O + 2 NAD+ <=> UDP-glucuronate + 2 NADH + 2 H+ (R00286, EC 1.1.1.22). Catalysed by UDPglucose 6-dehydrogenase: DND132_0359.
(2) UDP-glucuronate <=> UDP-D-galacturonate (R01385, EC 5.1.3.6). Catalysed by UDP-glucuronate 4-epimerase: DND132_2271.

Further reactions
D-Glucuronate <=> L-Gulonate. L-Gulonate + NADP+ <=> D-Glucuronate + NADPH + H+ (R01481, EC 1.1.1.2). Catalysed by alcohol dehydrogenase (NADP+): DND132_2024.

Name of this pathway: Ascorbate and aldarate metabolism - Pseudodesulfovibrio mercurii
KEGG pathway ddn00053
Class: Metabolism > Carbohydrate metabolism

Modules complete in this genome
UDP-GlcA/GalA biosynthesis, UDP-Glc => UDP-GlcA => UDP-GalA (M00999)
